Organism: Aquilegia oxysepala
Source: MapMan bin assignment (PLAZA 5.0)

Genes assigned to this bin (1):
- Aqoxy5G04266

MapMan bin: Carbohydrate metabolism > starch metabolism > biosynthesis > starch synthase activities > starch synthase (SSI)
Identifier: 3.2.2.4.1
Parent bin: Carbohydrate metabolism > starch metabolism > biosynthesis > starch synthase activities
